KDO(2)-lipid A biosynthesis in Acinetobacter apis

Class: Glycolipid biosynthesis. Proteins placed by automatic annotation (unreviewed entries).

Sub-pathway: KDO(2)-lipid A from CMP-3-deoxy-D-manno-octulosonate and lipid IV(A)
Step 3 of 4: Kdo2-lipid IVA acyltransferase (EC 2.3.1.241). Genes: lpxL (SAMN05444584_1375, A0A217EG13)
  an alpha-Kdo-(2->4)-alpha-Kdo-(2->6)-lipid IVA + a fatty acyl-[ACP] = an alpha-Kdo-(2->4)-alpha-Kdo-(2->6)-(acyl)-lipid IVA + holo-[ACP] [RHEA:69396]

Not placed at a step:
Other members. Genes: acpP (SAMN05444584_1104, A0A217EFN0)
